Organism: Rattus norvegicus (translated from human by orthology)

Regulation collected from pathway and interaction resources:
- Rnf19b inhibits [this gene product] [IntAct, Lit-BM-17, SIGNOR, SPIKE; PMID 16709802]
- E2f4 regulates transcription of [this gene product] [HTRIdb; PMID 17531812]

Target: A0A8I5ZVU1
Identifier: A0A8I5ZVU1